Organism: Vespula vulgaris. Proteins placed by automatic annotation (unreviewed entries).

Other members. Genes: HZH66_000244 (A0A834NKZ4)

Pathway: protein lipoylation via exogenous pathway (protein modification) in Vespula vulgaris.
